MapMan bin: Protein translocation > chloroplast > outer envelope TOC translocation system > translocation channel (Toc75-III)
Species: Triticum aestivum
Database: MapMan bin assignment (PLAZA 5.0)
Identifier: 23.1.2.1
Parent bin: Protein translocation > chloroplast > outer envelope TOC translocation system

Genes assigned to this bin (5):
LOC123085425, LOC123086459, LOC123092615, LOC123096493, LOC123097923
